Ligases: forming carbon-oxygen bonds (EC 6.1) in the metabolic network rhea_NEIMB of Neisseria meningitidis serogroup B (strain ATCC BAA-335 / MC58)

- tyrosine--tRNA ligase: tRNA(Tyr) + ATP + L-tyrosine <=> diphosphate + AMP + L-Tyrosyl-tRNA(Tyr) [generic compartment 1]. Genes: NMB1835. EC 6.1.1.1
- valine--tRNA ligase: tRNA(Val) + L-valine + ATP <=> diphosphate + AMP + L-Valyl-tRNA(Val) [generic compartment 1]. Genes: NMB0174. EC 6.1.1.9
- isoleucine--tRNA ligase: tRNA(Ile) + L-isoleucine + ATP <=> diphosphate + AMP + L-Isoleucyl-tRNA(Ile) [generic compartment 1]. Genes: NMB1833. EC 6.1.1.5
- leucine--tRNA ligase: tRNA(Leu) + L-leucine + ATP <=> diphosphate + AMP + L-Leucyl-tRNA(Leu) [generic compartment 1]. Genes: NMB1897. EC 6.1.1.4
- serine--tRNA ligase: tRNA(Ser) + ATP + L-serine <=> L-seryl-tRNA(Ser) + diphosphate + AMP [generic compartment 1]. Genes: NMB1684. EC 6.1.1.11
- alanine--tRNA ligase: tRNA(Ala) + L-alanine + ATP <=> diphosphate + AMP + L-Alanyl-tRNA(Ala) [generic compartment 1]. Genes: NMB1595. EC 6.1.1.7
- methionine--tRNA ligase: tRNA(Met) + ATP + L-methionine <=> diphosphate + AMP + L-Methionyl-tRNA (Met) [generic compartment 1]. Genes: NMB0030. EC 6.1.1.10
- proline--tRNA ligase: tRNA(Pro) + L-proline + ATP <=> diphosphate + AMP + L-Prolyl-tRNA(Pro) [generic compartment 1]. Genes: NMB1339. EC 6.1.1.15
- glycine--tRNA ligase: tRNA(Gly) + ATP + glycine <=> diphosphate + AMP + Glycyl-tRNA(Gly) [generic compartment 1]. Genes: NMB1932 or NMB1930. EC 6.1.1.14
- histidine--tRNA ligase: tRNA(His) + L-histidine + ATP <=> diphosphate + AMP + L-Histidyl-tRNA(His) [generic compartment 1]. Genes: NMB0854. EC 6.1.1.21
- cysteine--tRNA ligase: tRNA(Cys) + ATP + L-cysteine <=> diphosphate + AMP + L-Cysteinyl-tRNA(Cys) [generic compartment 1]. Genes: NMB2083. EC 6.1.1.16
- aspartate--tRNA(Asn) ligase: tRNA(Asx) + L-aspartate + ATP <=> L-aspartyl-tRNA(Asx) + diphosphate + AMP [generic compartment 1]. Genes: NMB0466. EC 6.1.1.23
- phenylalanine--tRNA ligase: tRNA(Phe) + ATP + L-phenylalanine <=> diphosphate + AMP + L-Phenylalanyl-tRNA(Phe) [generic compartment 1]. Genes: NMB0724 or NMB0728. EC 6.1.1.20
- glutamine--tRNA ligase: tRNA(Gln) + ATP + L-glutamine <=> diphosphate + AMP + L-Glutaminyl-tRNA(Gln) [generic compartment 1]. Genes: NMB1560. EC 6.1.1.18
- arginine--tRNA ligase: tRNA(Arg) + ATP + L-arginine <=> diphosphate + AMP + L-Arginyl-tRNA(Arg) [generic compartment 1]. Genes: NMB1506. EC 6.1.1.19
- lysine--tRNA ligase: L-lysyl-tRNA(Lys) + diphosphate + AMP <=> tRNA(Lys) + L-lysine + ATP [generic compartment 1]. Genes: NMB1425. EC 6.1.1.6
- glutamate--tRNA ligase: tRNA(Glu) + ATP + L-glutamate <=> diphosphate + AMP + L-Glutamyl-tRNA(Glu) [generic compartment 1]. Genes: NMB0003. EC 6.1.1.17
- tryptophan--tRNA ligase: tRNA(Trp) + L-tryptophan + ATP <=> diphosphate + AMP + L-Tryptophanyl-tRNA(Trp) [generic compartment 1]. Genes: NMB1471. EC 6.1.1.2
- threonine--tRNA ligase: tRNA(Thr) + ATP + L-threonine <=> diphosphate + AMP + L-Threonyl-tRNA(Thr) [generic compartment 1]. Genes: NMB0720. EC 6.1.1.3
- serine--tRNA ligase: tRNA(Sec) + ATP + L-serine <=> L-seryl-tRNA(Sec) + diphosphate + AMP [generic compartment 1]. Genes: NMB1684. EC 6.1.1.11
